CTP biosynthesis via de novo pathway in Pseudarthrobacter siccitolerans

Class: Pyrimidine metabolism. Proteins placed by automatic annotation (unreviewed entries).

Sub-pathway: UDP from UMP (UMPK route)
Step 1 of 1: UMP kinase (EC 2.7.4.22). Genes: pyrH (ARTSIC4J27_2818, A0A024H3U7)
  UMP + ATP = UDP + ADP [RHEA:24400]

Sub-pathway: CTP from UDP
Step 2 of 2: CTP synthase (glutamine hydrolyzing) (EC 6.3.4.2). Genes: pyrG (ARTSIC4J27_2677, A0A024H4N6)
  UTP + L-glutamine + ATP + H2O = CTP + L-glutamate + ADP + phosphate + 2 H(+) [RHEA:26426]
